Organism: Pseudomonas xionganensis. Proteins placed by automatic annotation (unreviewed entries).

Member: pyrroloquinoline-quinone synthase (EC 1.3.3.11). Genes: pqqC (GJV18_08985, A0A6I4KUX8)
  6-(2-amino-2-carboxyethyl)-7,8-dioxo-1,2,3,4,7,8-hexahydroquinoline-2,4-dicarboxylate + 3 O2 = pyrroloquinoline quinone + 2 H2O2 + 2 H2O + H(+) [RHEA:10692]
Member: PqqA peptide cyclase (EC 1.21.98.4). Genes: pqqE (GJV18_08995, A0A6I4L0B5)
  [PQQ precursor protein] + S-adenosyl-L-methionine = E-Y cross-linked-[PQQ precursor protein] + 5'-deoxyadenosine + L-methionine + H(+) [RHEA:56836]
Other members. Genes: pqqA (GJV18_08975, A0A6I4KRX7), pqqB (GJV18_08980, A0A6I4KSB9), pqqF (GJV18_08850, A0A6I4KTL9), pqqD (GJV18_08990, A0A6I4KXF0)

Pathway: pyrroloquinoline quinone biosynthesis (cofactor biosynthesis) in Pseudomonas xionganensis.
